# Pyrimidine metabolism - Streptomyces bungoensis E-12
KEGG pathway sbun00240
Organism: Streptomyces bungoensis E-12
Projected from a reference pathway through KEGG orthologs, so not all of it need apply to this organism.
Only part of this genome's gene assignments is listed here.
Class: Metabolism > Nucleotide metabolism

Reactions:
- Orotate + 5-Phospho-alpha-D-ribose 1-diphosphate <=> Orotidine 5'-phosphate. Orotidine 5'-phosphate + Diphosphate <=> Orotate + 5-Phospho-alpha-D-ribose 1-diphosphate (R01870, EC 2.4.2.10). Catalysed by orotate phosphoribosyltransferase: pyrE (ACETH9_38070).
- Uracil => UMP. UMP + Diphosphate <=> Uracil + 5-Phospho-alpha-D-ribose 1-diphosphate (R00966, EC 2.4.2.9). Catalysed by pyrimidine operon attenuation protein / uracil phosphoribosyltransferase: pyrR (ACETH9_12630).
- dCTP => dUTP. dCTP + H2O <=> dUTP + Ammonia (R02325, EC 3.5.4.13). Catalysed by dCTP deaminase: dcd (ACETH9_37620).
